Lipid metabolism > phytosterol biosynthesis > plant sterol pathway > sterol C-24 methyltransferase
Lotus japonicus, MapMan bin assignment (PLAZA 5.0)

Identifier: 5.5.1.1
Parent bin: Lipid metabolism > phytosterol biosynthesis > plant sterol pathway

Genes assigned to this bin (4):
- Lj1g0025110
- Lj3g0001696
- Lj3g0004407
- Lj3g0026980
